Molybdopterin biosynthesis in Copsychus sechellarum

Class: Cofactor biosynthesis. Proteins placed by automatic annotation (unreviewed entries).

Member: molybdopterin molybdotransferase (EC 2.10.1.1); molybdopterin adenylyltransferase (EC 2.7.7.75). Genes: Gphn (COPSEC_R08329, A0A851V217)
  adenylyl-molybdopterin + molybdate = Mo-molybdopterin + AMP + H(+) [RHEA:35047]
  molybdopterin + ATP + H(+) = adenylyl-molybdopterin + diphosphate [RHEA:31331]
Other members. Genes: Mocs1_0 (COPSEC_R00927, A0A851V447), Mocs2_1 (COPSEC_R16129, A0A851VYE1)
